Bacillus cereus MLY1
====================

Carbohydrate-active enzymes of this genome, by CAZy family (locus or protein name [GenBank protein]).
Taxonomy ID: 1396
Lineage: cellular organisms; Bacteria; Bacillati; Bacillota; Bacilli; Caryophanales; Bacillaceae; Bacillus; group; Bacillus cereus
Glycoside Hydrolases (GH) in 32 proteins; GlycosylTransferases (GT) in 44 proteins; Carbohydrate Esterases (CE) in 15 proteins; Auxiliary Activitys (AA) in 3 proteins; Carbohydrate-Binding Modules (CBM) in 18 proteins

GH1 (1): CSW12_09005 [AUB63182.1]
GH4 (1): CSW12_25825 [AUB66221.1]
GH5 (1): CSW12_10225 [AUB63409.1]
GH8 (1): CSW12_14340 [AUB64144.1]
GH13 (5): CSW12_07680 [AUB62930.1]; CSW12_00745 [AUB61689.1]; CSW12_01865 (TreC) [AUB61885.1]; CSW12_05310 [AUB66799.1]; CSW12_10520 [AUB63458.1]
GH18 (1): CSW12_09190 [AUB63218.1]
GH18+CBM2 (1): CSW12_00825 [AUB61705.1]
GH18+CE4+GT2 (1): CSW12_10830 [AUB63514.1]
GH23 (3): CSW12_15395 [AUB64330.1]; CSW12_30525 [AUB67190.1]; CSW12_19305 [AUB65036.1]
GH25 (4): CSW12_16400 [AUB64512.1]; CSW12_09385 [AUB63254.1]; CSW12_05270 [AUB62482.1]; CSW12_02545 [AUB62002.1]
GH73 (3): CSW12_03760 [AUB62209.1]; CSW12_15375 [AUB64326.1]; CSW12_29255 [AUB66975.1]
GH113 (1): CSW12_11615 [AUB63649.1]
GH126 (1): CSW12_25895 [AUB66235.1]
GH170 (2): CSW12_03285 [AUB62122.1]; CSW12_03315 [AUB62127.1]
GHnc (1): CSW12_31050 [AUB67268.1]
GT1 (2): CSW12_14570 [AUB64188.1]; CSW12_17515 [AUB64715.1]
GT2 (10): CSW12_05595 [AUB66802.1]; CSW12_05615 [AUB62542.1]; CSW12_10815 [AUB63511.1]; CSW12_26995 [AUB66448.1]; CSW12_26165 [AUB66287.1]; CSW12_26005 [AUB66255.1]; CSW12_19675 [AUB65106.1]; CSW12_27020 [AUB66453.1]; CSW12_30265 (PgaC) [AUB67139.1]; CSW12_16630 [AUB64555.1]
GT2+GT2 (3): CSW12_01130 [AUB61761.1]; CSW12_18175 [AUB64830.1]; CSW12_01145 [AUB61764.1]
GT4 (5): CSW12_26175 [AUB66289.1]; CSW12_19960 (BshA) [AUB65157.1]; CSW12_26960 [AUB66441.1]; CSW12_23560 [AUB65830.1]; CSW12_19670 [AUB65105.1]
GT4+GT2 (1): CSW12_29055 [AUB66765.1]
GT5 (1): CSW12_24145 [AUB66933.1]
GT26 (2): CSW12_13360 [AUB63970.1]; CSW12_26955 [AUB66440.1]
GT28 (4): CSW12_01165 [AUB61768.1]; CSW12_08230 (MurG) [AUB66817.1]; CSW12_09065 [AUB63194.1]; CSW12_20925 [AUB65337.1]
GT35 (1): CSW12_24140 [AUB65937.1]
GT51 (7): CSW12_06890 [AUB62783.1]; CSW12_11860 [AUB63692.1]; CSW12_01415 [AUB61799.1]; CSW12_04680 [AUB62369.1]; CSW12_19885 [AUB65142.1]; CSW12_26730 [AUB66395.1]; CSW12_16340 [AUB64501.1]
GT119 (4): CSW12_08225 [AUB66816.1]; CSW12_08030 [AUB62996.1]; CSW12_20405 [AUB65242.1]; CSW12_05590 [AUB62538.1]
GT121 (1): CSW12_19680 [AUB65107.1]
GTnc+GTnc (1): CSW12_10295 [AUB63419.1]
CE4 (12): CSW12_08770 [AUB63137.1]; CSW12_01030 (PdaA) [AUB61744.1]; CSW12_09695 (PdaB) [AUB66822.1]; CSW12_18715 [AUB64930.1]; CSW12_18020 [AUB64805.1]; CSW12_18085 [AUB64817.1]; CSW12_12995 [AUB63903.1]; CSW12_12035 [AUB63723.1]; CSW12_28260 (PdaB) [AUB66658.1]; CSW12_30255 [AUB67137.1]; CSW12_25800 [AUB66216.1]; CSW12_15350 [AUB64322.1]
CE9 (1): CSW12_07435 (NagA) [AUB66810.1]
CE14 (1): CSW12_19965 (Bshb1) [AUB65158.1]
AA10 (1): CSW12_13570 [AUB64009.1]
AA10+CBM5 (2): CSW12_10340 [AUB63428.1]; CSW12_13720 [AUB64034.1]
CBM5 (1): CSW12_10230 [AUB63410.1]
CBM32 (1): CSW12_18465 [AUB64885.1]
CBM34+GH13 (1): CSW12_07685 [AUB62931.1]
CBM41+CBM48+GH13 (1): CSW12_14060 (PulA) [AUB64093.1]
CBM48+GH13 (1): CSW12_24160 [AUB65940.1]
CBM50 (4): CSW12_21985 (SpoviD) [AUB65541.1]; CSW12_07050 [AUB62814.1]; CSW12_21820 [AUB65510.1]; CSW12_07010 [AUB62806.1]
CBM50+CBM50 (1): CSW12_08990 [AUB63179.1]
CBM50+CBM50+GH18 (1): CSW12_09740 [AUB63319.1]
CBM68+CBM48+GH13 (1): CSW12_23255 (PulA) [AUB65773.1]
CBM92 (1): CSW12_10250 [AUB63413.1]